Organism: Vaccinium macrocarpon
Source: MapMan bin assignment (PLAZA 5.0)

Genes assigned to this bin (1):
- vmacro20727

MapMan bin: Protein homeostasis > ubiquitin-proteasome system > ubiquitin-fold protein conjugation > Cullin-based ubiquitylation complexes > CUL4-DDB1 E3 ubiquitin ligase complexes > COP10-DET1 module > regulator component DET1
Identifier: 19.2.2.8.3.3.2
Parent bin: Protein homeostasis > ubiquitin-proteasome system > ubiquitin-fold protein conjugation > Cullin-based ubiquitylation complexes > CUL4-DDB1 E3 ubiquitin ligase complexes > COP10-DET1 module
